Organism: Prosthecochloris aestuarii DSM 271. Proteins placed by automatic annotation (unreviewed entries).

Sub-pathway: cob(II)yrinate a,c-diamide from sirohydrochlorin (anaerobic route)
Step 10 of 10: cobyrinate a,c-diamide synthase (glutamine-hydrolyzing) (EC 6.3.5.11). Genes: cbiA (Paes_0327, B4S4D6), cbiA (Paes_0027, B4S961)
  cob(II)yrinate + 2 L-glutamine + 2 ATP + 2 H2O = cob(II)yrinate a,c diamide + 2 L-glutamate + 2 ADP + 2 phosphate + 2 H(+) [RHEA:26289]

Sub-pathway: adenosylcobalamin from cob(II)yrinate a,c-diamide
Step 2 of 7: corrinoid adenosyltransferase (EC 2.5.1.17). Genes: Paes_0326 (B4S4D5)
  2 cob(II)alamin + reduced [electron-transfer flavoprotein] + 2 ATP = 2 adenosylcob(III)alamin + 2 triphosphate + oxidized [electron-transfer flavoprotein] + 3 H(+) [RHEA:28671]
  2 cob(II)yrinate a,c diamide + reduced [electron-transfer flavoprotein] + 2 ATP = 2 adenosylcob(III)yrinate a,c-diamide + 2 triphosphate + oxidized [electron-transfer flavoprotein] + 3 H(+) [RHEA:11528]
Step 5 of 7: adenosylcobinamide-phosphate guanylyltransferase (EC 2.7.7.62); adenosylcobinamide kinase (EC 2.7.1.156). Genes: Paes_1255 (B4S894)
  adenosylcob(III)inamide phosphate + GTP + H(+) = adenosylcob(III)inamide-GDP + diphosphate [RHEA:22712]
  adenosylcob(III)inamide + GTP = adenosylcob(III)inamide phosphate + GDP + H(+) [RHEA:15765]
  adenosylcob(III)inamide + ATP = adenosylcob(III)inamide phosphate + ADP + H(+) [RHEA:15769]

Not placed at a step:
Member: threonine-phosphate decarboxylase (EC 4.1.1.81). Genes: Paes_1268 (B4S8A7)
  O-phospho-L-threonine + H(+) = (R)-1-aminopropan-2-yl phosphate + CO2 [RHEA:11492]
Other members. Genes: cobD (Paes_1267, B4S8A6), Paes_1287 (B4S8C5), Paes_1288 (B4S8C6), Paes_1289 (B4S8C7), Paes_1290 (B4S8C8), Paes_1291 (B4S8C9)

Pathway: adenosylcobalamin biosynthesis (cofactor biosynthesis) in Prosthecochloris aestuarii DSM 271.
